Tyrosine, Tryptophan, and Phenylalanine Metabolism in Micromonospora yangpuensis DSM 45577
Subsystem of EMBL GEMs Micromonospora yangpuensis DSM 45577, a genome-scale metabolic model of Micromonospora yangpuensis DSM 45577. It holds 20 reactions and 21 genes.
The model file names no subsystems; reactions are grouped by the subsystem or pathway that their identifiers have in BiGG, VMH, KEGG or MetaCyc, so a group may be only a fragment of its pathway.

1. 3-deoxy-D-arabino-heptulosonate 7-phosphate synthetase (DDPA), EC 2.5.1.54
   D-Erythrose 4-phosphate + H2O + Phosphoenolpyruvate -> 2-Dehydro-3-deoxy-D-arabino-heptonate 7-phosphate + Phosphate  (cytosol)
   Genes: WP_091441205.1 or WP_091442780.1 or WP_091445518.1

2. 3-dehydroquinate synthase (DHQS), EC 4.2.3.4
   2-Dehydro-3-deoxy-D-arabino-heptonate 7-phosphate -> 3-Dehydroquinate + Phosphate  (cytosol)
   Genes: WP_091436607.1 or WP_091437220.1

3. 3-dehydroquinate dehydratase, irreversible (DHQTi), EC 4.2.1.10
   3-Dehydroquinate -> 3-Dehydroshikimate + H2O  (cytosol)
   Genes: WP_091436609.1

4. Shikimate dehydrogenase (SHK3Dr), EC 1.1.1.282
   3-Dehydroshikimate + H+ + NADPH <-> NADP+ + Shikimate  (cytosol)
   Genes: WP_091446291.1

5. Shikimate kinase (SHKK), EC 2.7.1.71
   ATP + Shikimate -> ADP + H+ + Shikimate 5-phosphate  (cytosol)
   Genes: WP_091436605.1

6. 3-phosphoshikimate 1-carboxyvinyltransferase (PSCVT), EC 2.5.1.19
   Phosphoenolpyruvate + Shikimate 5-phosphate <-> 5-O-(1-Carboxyvinyl)-3-phosphoshikimate + Phosphate  (cytosol)
   Genes: WP_091443435.1 or WP_091447283.1

7. Chorismate synthase (CHORS), EC 4.2.3.5
   5-O-(1-Carboxyvinyl)-3-phosphoshikimate -> Chorismate + Phosphate  (cytosol)
   Genes: WP_091436602.1

8. Anthranilate synthase (ANS), EC 4.1.3.27
   Chorismate + L-Glutamine -> Anthranilate + L-Glutamate + H+ + Pyruvate  (cytosol)
   Genes: WP_091441001.1

9. Anthranilate phosphoribosyltransferase (ANPRT), EC 2.4.2.18
   Anthranilate + 5-Phospho-alpha-D-ribose 1-diphosphate -> Diphosphate + N-(5-Phospho-D-ribosyl)anthranilate  (cytosol)
   Genes: WP_091441339.1

10. Phosphoribosylanthranilate isomerase (irreversible) (PRAIi), EC 5.3.1.24
   N-(5-Phospho-D-ribosyl)anthranilate -> 1-(2-Carboxyphenylamino)-1-deoxy-D-ribulose 5-phosphate  (cytosol)
   Genes: WP_091441039.1

11. Indole-3-glycerol-phosphate synthase (IGPS), EC 4.1.1.48
   1-(2-Carboxyphenylamino)-1-deoxy-D-ribulose 5-phosphate + H+ -> C'-(3-Indolyl)-glycerol 3-phosphate + CO2 + H2O  (cytosol)
   Genes: WP_091440993.1

12. Tryptophan synthase (indoleglycerol phosphate) (TRPS1), EC 4.2.1.20
   C'-(3-Indolyl)-glycerol 3-phosphate + L-Serine -> Glyceraldehyde 3-phosphate + H2O + L-Tryptophan  (cytosol)
   Genes: WP_091440986.1 and WP_091440989.1

13. Tryptophan synthase (indoleglycerol phosphate) (TRPS3), EC 4.2.1.20
   C'-(3-Indolyl)-glycerol 3-phosphate -> Glyceraldehyde 3-phosphate + Indole  (cytosol)
   Genes: WP_091440986.1 and WP_091440989.1

14. Tryptophan synthase (indole) (TRPS2), EC 4.2.1.20
   Indole + L-Serine -> H2O + L-Tryptophan  (cytosol)
   Genes: WP_091440986.1 and WP_091440989.1

15. Phenylalanine transaminase (PHETA1), EC 2.6.1.9
   2-Oxoglutarate + L-Phenylalanine <-> L-Glutamate + Phenylpyruvate  (cytosol)
   Genes: WP_091432463.1 or WP_091441023.1 or WP_091442057.1

16. Tyrosine transaminase (TYRTA), EC 2.6.1.1, 2.6.1.5, 2.6.1.57
   2-Oxoglutarate + L-Tyrosine <-> 3-(4-Hydroxyphenyl)pyruvate + L-Glutamate  (cytosol)
   Genes: WP_091441023.1

17. Indolepyruvate ferredoxin oxidoreductase (hydroxyphenylpyvurate) (IOR3b)
   3-(4-Hydroxyphenyl)pyruvate + CoA + Ferredoxin (oxidized form 4:2) <-> CO2 + H+ + 4 Hydroxyphenylacetyl CoA C29H42N7O18P3S + Ferredoxin (reduced form 4:2)  (cytosol)

18. Chorismate mutase (CHORM), EC 5.4.99.5
   Chorismate -> Prephenate  (cytosol)

19. Prephenate dehydrogenase (PPND), EC 1.3.1.12
   NAD+ + Prephenate -> 3-(4-Hydroxyphenyl)pyruvate + CO2 + NADH  (cytosol)
   Genes: WP_091443435.1

20. Prephenate dehydratase (PPNDH), EC 4.2.1.91
   H+ + Prephenate -> CO2 + H2O + Phenylpyruvate  (cytosol)
   Genes: WP_091432257.1